A KEGG organism pathway
Organism: Teleopsis dalmanni (Malaysian stalk-eyed fly) (Eukaryotes > Animals > Insects > Diptera)
The steps and any description are KEGG's general ones. This genome's genes are matched to them by orthology.

## Reaction sequence 1
Step 1: Dolichyl phosphate => N-Acetyl-D-glucosaminyldiphosphodolichol. UDP-N-acetyl-alpha-D-glucosamine + Dolichyl phosphate <=> UMP + N-Acetyl-D-glucosaminyldiphosphodolichol (R05969, EC 2.7.8.15). Catalysed by UDP-N-acetylglucosamine--dolichyl-phosphate N-acetylglucosaminephosphotransferase: Alg7 (119687265).
Step 2: N-Acetyl-D-glucosaminyldiphosphodolichol => N,N'-Chitobiosyldiphosphodolichol. UDP-N-acetyl-D-glucosamine + N-Acetyl-D-glucosaminyldiphosphodolichol <=> UDP + N,N'-Chitobiosyldiphosphodolichol (R05970, EC 2.4.1.141). Catalysed by beta-1,4-N-acetylglucosaminyltransferase: 119676912, 119686275; beta-1,4-N-acetylglucosaminyltransferase: Alg14 (119671525).
Step 3: N,N'-Chitobiosyldiphosphodolichol => (GlcNAc)2 (Man)1 (PP-Dol)1. GDP-D-mannose + N,N'-Chitobiosyldiphosphodolichol <=> GDP + G00003 (R05972, EC 2.4.1.142). Catalysed by beta-1,4-mannosyltransferase: 119677232, 119681458, 119681891.
Step 4: (GlcNAc)2 (Man)1 (PP-Dol)1 => (GlcNAc)2 (Man)2 (PP-Dol)1. GDP-D-mannose + G00003 <=> GDP + G00004 (R05973, EC 2.4.1.132). Catalysed by alpha-1,3/alpha-1,6-mannosyltransferase: Alg2 (119668099).
Step 5: (GlcNAc)2 (Man)2 (PP-Dol)1 => (GlcNAc)2 (Man)3 (PP-Dol)1. GDP-D-mannose + G00004 <=> GDP + G00005 (R06238, EC 2.4.1.257). Catalysed by alpha-1,3/alpha-1,6-mannosyltransferase: Alg2.
Step 6: (GlcNAc)2 (Man)3 (PP-Dol)1 => (GlcNAc)2 (Man)4 (PP-Dol)1. G00005 + GDP-D-mannose <=> G10526 + GDP (R06127, EC 2.4.1.131). Catalysed by alpha-1,2-mannosyltransferase: Alg11 (119672400).
Step 7: (GlcNAc)2 (Man)4 (PP-Dol)1 => (GlcNAc)2 (Man)5 (PP-Dol)1. G10526 + GDP-D-mannose <=> G00006 + GDP (R06128, EC 2.4.1.131). Catalysed by alpha-1,2-mannosyltransferase: Alg11.
Step 8: (GlcNAc)2 (Man)5 (PP-Dol)1 => (GlcNAc)2 (Man)6 (PP-Dol)1. Dolichyl phosphate D-mannose + G00006 <=> Dolichyl phosphate + G10595 (R06258, EC 2.4.1.258). Catalysed by alpha-1,3-mannosyltransferase: Alg3 (119677809).
Step 9: (GlcNAc)2 (Man)6 (PP-Dol)1 => (GlcNAc)2 (Man)7 (PP-Dol)1. Dolichyl phosphate D-mannose + G10595 <=> Dolichyl phosphate + G10596 (R06259, EC 2.4.1.259). Catalysed by alpha-1,2-mannosyltransferase: Alg9 (119682524).
Step 10: (GlcNAc)2 (Man)7 (PP-Dol)1 => (GlcNAc)2 (Man)8 (PP-Dol)1. Dolichyl phosphate D-mannose + G10596 <=> Dolichyl phosphate + G10597 (R06260, EC 2.4.1.260). Catalysed by alpha-1,6-mannosyltransferase: 119677131, Alg12 (119680826).
Step 11: (GlcNAc)2 (Man)8 (PP-Dol)1 => (GlcNAc)2 (Man)9 (PP-Dol)1. Dolichyl phosphate D-mannose + G10597 <=> Dolichyl phosphate + G00007 (R06261, EC 2.4.1.261). Catalysed by alpha-1,2-mannosyltransferase: Alg9.
Step 12: From the substrate of step 1: Dolichyl phosphate => Dolichyl beta-D-glucosyl phosphate. UDP-glucose + Dolichyl phosphate <=> UDP + Dolichyl beta-D-glucosyl phosphate (R01005, EC 2.4.1.117). Catalysed by dolichyl-phosphate beta-glucosyltransferase: wol (119661852).
Step 13: Dolichyl beta-D-glucosyl phosphate + (GlcNAc)2 (Man)9 (PP-Dol)1 => (Glc)1 (GlcNAc)2 (Man)9 (PP-Dol)1. Dolichyl D-glucosyl phosphate + G00007 <=> Dolichyl phosphate + G10598 (R06262, EC 2.4.1.267). Catalysed by alpha-1,3-glucosyltransferase: gny (119689244).
Step 14: (Glc)1 (GlcNAc)2 (Man)9 (PP-Dol)1 => (Glc)2 (GlcNAc)2 (Man)9 (PP-Dol)1. Dolichyl D-glucosyl phosphate + G10598 <=> Dolichyl phosphate + G10599 (R06263, EC 2.4.1.265). Catalysed by alpha-1,3-glucosyltransferase: 119664559, 119666946, 119667243.
Step 15: (Glc)2 (GlcNAc)2 (Man)9 (PP-Dol)1 => (Glc)3 (GlcNAc)2 (Man)9 (PP-Dol)1. Dolichyl D-glucosyl phosphate + G10599 <=> Dolichyl phosphate + G00008 (R06264, EC 2.4.1.256). Catalysed by alpha-1,2-glucosyltransferase: Alg10 (119669213).

## Reaction sequence 2
Step 1: (Glc)3 (GlcNAc)2 (Man)9 (Asn)1 => (Glc)2 (GlcNAc)2 (Man)9 (Asn)1. H2O + G00009 <=> beta-D-Glucose + G00171 (R05979, EC 3.2.1.106). Catalysed by mannosyl-oligosaccharide glucosidase: GCS1 (119671428).
Step 2: (Glc)2 (GlcNAc)2 (Man)9 (Asn)1 => (Glc)1 (GlcNAc)2 (Man)9 (Asn)1. H2O + G00171 <=> D-Glucose + G00010 (R05980, EC 3.2.1.207). Catalysed by mannosyl-oligosaccharide alpha-1,3-glucosidase: 119669179, 119670689.
Step 3: (Glc)1 (GlcNAc)2 (Man)9 (Asn)1 => (GlcNAc)2 (Man)9 (Asn)1. H2O + G00010 <=> D-Glucose + G00011 (R05981, EC 3.2.1.207). Catalysed by mannosyl-oligosaccharide alpha-1,3-glucosidase: 119669179, 119670689.
Step 4: (GlcNAc)2 (Man)9 (Asn)1 => (GlcNAc)2 (Man)8 (Asn)1. H2O + G00011 <=> D-Mannose + G10694 (R06722, EC 3.2.1.209). Catalysed by endoplasmic reticulum Man9GlcNAc2 1,2-alpha-mannosidase: 119680179, 119680631.
Step 5: (GlcNAc)2 (Man)8 (Asn)1 => (GlcNAc)2 (Man)5 (Asn)1. G10694 + 3 H2O <=> G00012 + 3 D-Mannose (R12479, EC 3.2.1.113). Catalysed by mannosyl-oligosaccharide alpha-1,2-mannosidase: alpha-Man-Ia (119671145).

## Reaction sequence 3 (genes listed for only part of it)
Step 1: (GlcNAc)3 (Man)5 (Asn)1 => (GlcNAc)3 (Man)3 (Asn)1. G00013 + 2 H2O <=> G00014 + 2 alpha-D-Mannose (R05984, EC 3.2.1.114). Catalysed by alpha-mannosidase II: 119663712, 119663713, 119679537, 119679563, 119679940, 119684395.
Step 2: (GlcNAc)3 (Man)3 (Asn)1 => (GlcNAc)4 (Man)3 (Asn)1. UDP-N-acetyl-D-glucosamine + G00014 <=> UDP + G00015 (R05985, EC 2.4.1.143). Catalysed by alpha-1,6-mannosyl-glycoprotein beta-1,2-N-acetylglucosaminyltransferase: Mgat2 (119685554).
Step 3: (GlcNAc)4 (Man)3 (Asn)1 => (GlcNAc)5 (Man)3 (Asn)1. UDP-N-acetyl-D-glucosamine + G00015 <=> UDP + G00019 (R05986, EC 2.4.1.144). Catalysed by beta-1,4-mannosyl-glycoprotein beta-1,4-N-acetylglucosaminyltransferase: 119664087, 119687264.
Step 4: From the product of step 2: (GlcNAc)4 (Man)3 (Asn)1 => (GlcNAc)5 (Man)3 (Asn)1. UDP-N-acetyl-D-glucosamine + G00015 <=> UDP + G00020 (R05987, EC 2.4.1.145). Catalysed by alpha-1,3-mannosylglycoprotein beta-1,4-N-acetylglucosaminyltransferase A/B: 119673376, 119676006, 119676012.
Step 5: (GlcNAc)5 (Man)3 (Asn)1 => (GlcNAc)6 (Man)3 (Asn)1. Reaction R05991. No gene is listed for this step.
Step 6: (GlcNAc)6 (Man)3 (Asn)1 => (GlcNAc)7 (Man)3 (Asn)1. Reaction R05992. No gene is listed for this step.
Step 7: From the product of step 2: (GlcNAc)4 (Man)3 (Asn)1 => Core fucose. GDP-L-fucose + G00015 <=> GDP + Core fucose (R05988, EC 2.4.1.68). Catalysed by glycoprotein 6-alpha-L-fucosyltransferase: FucT6 (119669890).
Step 8: Core fucose => (Gal)2 (GlcNAc)4 (LFuc)1 (Man)3 (Asn)1. Reaction R05989. No gene is listed for this step.
Step 9: (Gal)2 (GlcNAc)4 (LFuc)1 (Man)3 (Asn)1 => DS 3. Reaction R05990. No gene is listed for this step.

## Further reactions
- (Glc)3 (GlcNAc)2 (Man)9 (PP-Dol)1 + Protein asparagine => Dolichyl diphosphate + (Glc)3 (GlcNAc)2 (Man)9 (Asn)1. Protein asparagine + G00008 <=> Dolichyl diphosphate + G00009 (R05976, EC 2.4.99.18). Catalysed by dolichyl-diphosphooligosaccharide---protein glycosyltransferase subunit 4: 119681048; dolichyl-diphosphooligosaccharide---protein glycosyltransferase: 119671584, 119671722, Stt3B (119678559); dolichyl-diphosphooligosaccharide---protein glycosyltransferase subunit 1 (ribophorin I): 119669777; dolichyl-diphosphooligosaccharide---protein glycosyltransferase subunit 2 (ribophorin II): 119678620, 119686426; dolichyl-diphosphooligosaccharide---protein glycosyltransferase subunit DAD1/OST2: Dad1 (119687157); dolichyl-diphosphooligosaccharide---protein glycosyltransferase subunit DDOST/WBP1: Ost48 (119670267); dolichyl-diphosphooligosaccharide---protein glycosyltransferase subunit MAGT1/TUSC3: Ostgamma (119687611); oligosaccharyltransferase complex subunit OSTC: 119689040; transmembrane protein 258: 119672204, kud (119672206); dolichyl-diphosphooligosaccharide--protein glycosyltransferase subunit KCP2: 119682325.
- Dolichol => Dolichyl phosphate. CTP + Dolichol <=> CDP + Dolichyl phosphate (R01018, EC 2.7.1.108). Catalysed by dolichol kinase: Dolk (119683020).
- GDP-mannose + Dolichyl phosphate => Dolichyl phosphate D-mannose. GDP-mannose + Dolichyl phosphate <=> GDP + Dolichyl phosphate D-mannose (R01009, EC 2.4.1.83). Catalysed by dolichol-phosphate mannosyltransferase: Dpm1 (119688915); dolichol phosphate-mannose biosynthesis regulatory protein: 119663217, Dpm2 (119671965); dolichol-phosphate mannosyltransferase subunit 3: Dpm3 (119678165).
- (GlcNAc)2 (Man)5 (Asn)1 => (GlcNAc)3 (Man)5 (Asn)1. UDP-N-acetyl-D-glucosamine + G00012 <=> UDP + G00013 (R05983, EC 2.4.1.101). Catalysed by alpha-1,3-mannosyl-glycoprotein beta-1,2-N-acetylglucosaminyltransferase: 119681575, 119682162.
- Polyprenol => Dolichol. Dolichol + NADP+ <=> Polyprenol + NADPH + H+ (R12299, EC 1.3.1.94). Catalysed by 3-oxo-5-alpha-steroid 4-dehydrogenase 3 / polyprenol reductase: 119662384.
- ditrans,polycis-Polyprenal => Dolichal. Dolichal + NADP+ <=> ditrans,polycis-Polyprenal + NADPH + H+ (R13444, EC 1.3.1.94). Catalysed by 3-oxo-5-alpha-steroid 4-dehydrogenase 3 / polyprenol reductase: 119662384.

## Interactions and regulation (reference wiring, genes placed by orthology)
- 119680179 [MAN1B]/119680631 [MAN1B] is linked to alpha-Man-Ia (relation type not given).
- alpha-Man-Ia is linked to 119681575 [MGAT1]/119682162 [MGAT1] (relation type not given).

Name of this pathway: N-Glycan biosynthesis - Teleopsis dalmanni (Malaysian stalk-eyed fly)
KEGG pathway tda00510
Class: Metabolism > Glycan biosynthesis and metabolism

N-glycans or asparagine-linked glycans are major constituents of glycoproteins in eukaryotes. N-glycans are covalently attached to asparagine with the consensus sequence of Asn-X-Ser/Thr by an N-glycosidic bond, GlcNAc b1- Asn. Biosynthesis of N-glycans begins on the cytoplasmic face of the ER membrane with the transferase reaction of UDP-GlcNAc and the lipid-like precursor P-Dol (dolichol phosphate) to generate GlcNAc a1- PP-Dol. After sequential addition of monosaccharides by ALG glycosyltransferases, the N-glycan precursor is attached by the OST (oligosaccharyltransferase) complex to the polypeptide chain that is being synthesized and translocated through the ER membrane. The protein-bound N-glycan precursor is subsequently trimmed, extended, and modified in the ER and Golgi by a complex series of reactions catalyzed by membrane-bound glycosidases and glycosyltransferases. N-glycans thus synthesized are classified into three types: high-mannose type, complex type, and hybrid type. Defects in N-glycan biosynthesis lead to a variety of human diseases known as congenital disorders of glycosylation.

## Modules complete in this genome
- N-glycan precursor biosynthesis (M00055)
- N-glycosylation by oligosaccharyltransferase (M00072)
- N-glycan precursor trimming (M00073)
